Ectoine biosynthesis in Aliiruegeria lutimaris

Class: Amine and polyamine biosynthesis. Proteins placed by automatic annotation (unreviewed entries).

Sub-pathway: L-ectoine from L-aspartate 4-semialdehyde
Step 1 of 3: diaminobutyrate--2-oxoglutarate transaminase (EC 2.6.1.76). Genes: SAMN04488026_100984 (A0A1G8PRW3)
  L-2,4-diaminobutanoate + 2-oxoglutarate = L-aspartate 4-semialdehyde + L-glutamate [RHEA:11160]
Step 2 of 3: diaminobutyrate acetyltransferase (EC 2.3.1.178). Genes: ectA (SAMN04488026_100985, A0A1G8PRT1)
  L-2,4-diaminobutanoate + acetyl-CoA = (2S)-4-acetamido-2-aminobutanoate + CoA + H(+) [RHEA:16901]
Step 3 of 3: ectoine synthase (EC 4.2.1.108). Genes: ectC (SAMN04488026_100983, A0A1G8PTH3)
  (2S)-4-acetamido-2-aminobutanoate = L-ectoine + H2O [RHEA:17281]
